Isoleucine, leucine, valine biosynthesis in Liquorilactobacillus mali LM596

Genome GCF_009184705.1 (Bacilli); 9 of 11 orthologous groups present.

- IlvA, Threonine deaminase (COG1171; EC 4.3.1.19): LM596_RS05585 (WP_010077761.1, 323 aa), LM596_RS10540 (WP_003689126.1, 424 aa)
  L-threonine = 2-oxobutanoate + NH4(+)
- IlvB, Acetolactate synthase large subunit (COG0028; EC 2.2.1.6): LM596_RS01090 (WP_003691324.1, 578 aa), LM596_RS01625 (WP_003689173.1, 560 aa), LM596_RS09340 (WP_003691487.1, 582 aa), LM596_RS10550 (WP_050901471.1, 550 aa)
  2 pyruvate + H(+) = (2S)-2-acetolactate + CO2
- IlvC, Ketol-acid reductoisomerase (COG0059; EC 1.1.1.86): LM596_RS10545 (WP_003689128.1, 336 aa)
  (1) (2R)-2,3-dihydroxy-3-methylbutanoate + NADP(+) = (2S)-2-acetolactate + NADPH + H(+). (2) (2R,3R)-2,3-dihydroxy-3-methylpentanoate + NADP(+) = (S)-2-ethyl-2-hydroxy-3-oxobutanoate + NADPH + H(+)
- IlvD, Dihydroxyacid dehydratase (COG0129; EC 4.2.1.9): LM596_RS10525 (WP_003689123.1, 585 aa)
  (2R)-2,3-dihydroxy-3-methylbutanoate = 3-methyl-2-oxobutanoate + H2O
- LeuA, Isopropylmalate synthase (COG0119; EC 2.3.3.13): LM596_RS03455 (WP_003688093.1, 388 aa)
  3-methyl-2-oxobutanoate + acetyl-CoA + H2O = (2S)-2-isopropylmalate + CoA + H(+)
- LeuC, 3-isopropylmalate dehydratase large subunit (COG0065; EC 4.2.1.33): LM596_RS09620 (WP_003691569.1, 458 aa)
  (2R,3S)-3-isopropylmalate = (2S)-2-isopropylmalate
- LeuD, 3-isopropylmalate dehydratase small subunit (COG0066; EC 4.2.1.33): LM596_RS09615 (WP_003691568.1, 194 aa)
  (2R,3S)-3-isopropylmalate = (2S)-2-isopropylmalate
- IlvE, Branched-chain amino acid aminotransferase (COG0115; EC 2.6.1.42): LM596_RS00320 (WP_003690791.1, 348 aa), LM596_RS05670 (WP_010077779.1, 279 aa)
  L-leucine + 2-oxoglutarate = 4-methyl-2-oxopentanoate + L-glutamate
- AspB, Alanine aminotransferase (COG0436; EC 2.6.1.2): LM596_RS02015 (WP_010078202.1, 391 aa), LM596_RS02540 (WP_003687224.1, 392 aa), LM596_RS04510 (WP_003687451.1, 388 aa), LM596_RS04555 (WP_003687467.1, 405 aa), LM596_RS05070 (WP_003687129.1, 393 aa), LM596_RS08370 (WP_050979684.1, 188 aa), LM596_RS08380 (WP_152134766.1, 219 aa), LM596_RS09385 (WP_003691499.1, 392 aa)
  L-alanine + 2-oxoglutarate = pyruvate + L-glutamate
Not found in this genome: IlvH (COG0440), TyrB (COG1448)
